Cysteine and methionine metabolism in Veillonella nakazawae
Subsystem of 2682456.3 (emmamglass/ProbioticsAndWomensHealth), a genome-scale metabolic model of Veillonella nakazawae. It holds 30 reactions and 40 genes.
The model file names no subsystems; reactions are grouped by the subsystem or pathway that their identifiers have in BiGG, VMH, KEGG or MetaCyc, so a group may be only a fragment of its pathway.
Identifiers like vdn:NCTC11831_01442 are KEGG genes, often of other species, which seem to stand in for this genome's matching genes.

reaction | equation | compartment | EC | gene rule | PMID
3-Mercaptolactate:NAD+ oxidoreductase | 3-Mercaptolactate + NAD ⇌ NADH + H+ + Mercaptopyruvate | cytosol | 1.1.1.27 | vdn:NCTC11831_01442 | -
3-Mercaptopyruvate:cyanide sulfurtransferase | Mercaptopyruvate + Sulfite ⇌ Pyruvate + H2S2O3 | cytosol | 2.8.1.2 | ipo:Ilyop_2771 or vdn:NCTC11831_01682 | -
L-Cystine L-Cysteine-Lyase (Deaminating) | L-Cystine + H2O ⇌ Thiocysteine + NH3 + Pyruvate | cytosol | 4.4.1.1, 4.4.1.8 | fpe:Ferpe_0257 or vdn:NCTC11831_00253 or vdn:NCTC11831_01883 | -
CGT | L-Glutamate + Mercaptopyruvate ⇌ 2-Oxoglutarate + L-Cysteine | cytosol | 2.6.1.1, 2.6.1.3 | vdn:NCTC11831_00056 | -
2-keto-4-methylthiobutyrate transamination | 4-methylthio 2-oxobutyrate + L-Glutamate ⇌ 2-Oxoglutarate + L-Methionine | cytosol | 2.6.1.5, 2.6.1.57 | mdv:C5Q96_00430 or vdn:NCTC11831_00788 | -
L-Cysteate:2-oxoglutarate aminotransferase | L-Cysteate + 2-Oxoglutarate ⇌ L-Glutamate + 3-Sulfopyruvate | cytosol | 2.6.1.1 | vdn:NCTC11831_00056 | -
3-Sulfino-L-Alanine:2-Oxoglutarate Aminotransferase | 3-Sulfinoalanine + 2-Oxoglutarate ⇌ 3-Sulfinopyruvate + L-Glutamate | cytosol | 2.6.1.1 | vdn:NCTC11831_00056 | -
(R)-2-hydroxyacid:NAD+ oxidoreductase | (2R)-3-Sulfolactate + NAD ⇌ 3-Sulfopyruvate + NADH + H+ | cytosol | 1.1.1.272, 1.1.1.337 | rum:CK1_23260 | -
5-Methyltetrahydrofolate:L-homocysteine S-methyltransferase | Homocysteine + 5-Methyltetrahydrofolate ⇌ L-Methionine + Tetrahydrofolate | cytosol | 2.1.1.13 | daa:AKL17_2636 or eel:EUBELI_01383 or vdn:NCTC11831_02009 | -
Methionine Adenosyltransferase | H2O + ATP + L-Methionine → Phosphate + PPi + S-Adenosyl-L-methionine + H+ | cytosol | 2.5.1.6 | vdn:NCTC11831_01100 | -
Adenosylmethionine Decarboxylase | S-Adenosyl-L-methionine + H+ → S-Adenosylmethioninamine + CO2 | cytosol | 4.1.1.50 | vdn:NCTC11831_00425 or vat:B7L28_05010 | -
Putrescine Aminopropyltransferase | Putrescine + S-Adenosylmethioninamine ⇌ Spermidine + H+ + 5-Methylthioadenosine | cytosol | 2.5.1.16 | vdn:NCTC11831_01478 | -
S-Adenosylmethioninamine:Spermidine 3-Aminopropyltransferase | Spermine + H+ + 5-Methylthioadenosine ⇌ Spermidine + S-Adenosylmethioninamine | cytosol | 2.5.1.16, 2.5.1.22 | vdn:NCTC11831_01478 | -
DNA (cytosine-5-)-methyltransferase | DNA cytosine + S-Adenosyl-L-methionine ⇌ DNA 5-methylcytosine + S-Adenosyl-homocysteine + H+ | cytosol | 2.1.1.37 | gvg:HMPREF0421_21313 or blau:DQQ01_14690 or ank:AnaeK_3948 or dsw:QR90_05065 or vdn:NCTC11831_01690 | -
ADENOSYLHOMOCYSTEINASE-RXN | H2O + S-Adenosyl-homocysteine ⇌ Homocysteine + Adenosine | cytosol | 3.3.1.1 | vdn:NCTC11831_01000 | -
5-Methyltetrahydropteroyltriglutamate---Homocysteine S-Methyltransferase | Homocysteine + 5-Methyltetrahydropteroyltri-L-glutamate → L-Methionine + Tetrahydropteroyltri-L-glutamate | cytosol | 2.1.1.14 | vdn:NCTC11831_01315 | -
S-Adenosyl-L-methionine:L-homocysteine S-methyltransferase | S-Adenosyl-L-methionine + Homocysteine → S-Adenosyl-homocysteine + L-Methionine + H+ | cytosol | 2.1.1.10 | vdn:NCTC11831_00340 | -
L-Cysteine Hydrogen-Sulfide-Lyase (Deaminating; Pyruvate-Forming) | H2O + L-Cysteine → NH3 + Pyruvate + H2S + H+ | cytosol | 4.1.99.1, 4.4.1.1, 4.4.1.28 | mvu:Metvu_0638 or fpe:Ferpe_0257 or vdn:NCTC11831_00253 or vdn:NCTC11831_01883 | -
Cysteine Synthase | H2S + O-Acetyl-L-serine → Acetate + L-Cysteine | cytosol | 2.5.1.47, 2.5.1.65 | vdn:NCTC11831_00137 or vdn:NCTC11831_01718 | -
O-Acetyl-L-Homoserine Succinate-Lyase (Adding Cysteine) | L-Cysteine + O-Acetyl-L-homoserine → Acetate + H+ + Cystathionine | cytosol | 2.5.1.48 | vrm:44547418_00280 | -
O-Succinylhomoserine (Thiol)-Lyase | L-Cysteine + O-Succinyl-L-homoserine → Succinate + H+ + (2R)-2-azaniumyl-4-{[(2R)-2-azaniumyl-2-carboxylatoethyl]sulfanyl}butanoate | cytosol | 2.5.1.48, 4.2.99.9 | vrm:44547418_00280 | -
Beta-cystathionase | (2R)-2-azaniumyl-4-{[(2R)-2-azaniumyl-2-carboxylatoethyl]sulfanyl}butanoate + H2O → NH3 + Pyruvate + Homocysteine | cytosol | 4.4.1.8 | fpe:Ferpe_0257 or vdn:NCTC11831_00253 or vdn:NCTC11831_01883 | -
O-Acetyl-L-Homoserine:Hydrogen Sulfide S-(3-Amino-3-Carboxypropyl)Transferase | O-Acetyl-L-homoserine + H2S → Acetate + Homocysteine | cytosol | 2.5.1.49, 4.2.99.10 | bfd:NCTC4823_03054 or vdn:NCTC11831_00255 or tpi:TREPR_0229 | -
L-Serine hydro-lyase (deaminating) | L-Serine ⇌ Dehydroalanine + H2O | cytosol | 4.3.1.17 | vdn:NCTC11831_01646 or vdn:NCTC11831_01647 | -
Homoserine O-Succinyltransferase | Succinyl-CoA + L-Homoserine → O-Succinyl-L-homoserine + CoA | cytosol | 2.3.1.46 | vdn:NCTC11831_00254 | -
METBALT-RXN | H2O + O-Succinyl-L-homoserine → NH3 + Succinate + H+ + 2-Oxobutyrate | cytosol | 2.5.1.48, 4.3.1.- | vrm:44547418_00280 | -
Acetyl-CoA:L-homoserine O-acetyltransferase | Acetyl-CoA + L-Homoserine → CoA + O-Acetyl-L-homoserine | cytosol | 2.3.1.31 | vdn:NCTC11831_00254 | -
S-Methyl-5'-Thioadenosine:Phosphate S-Methyl-5-Thio-Alpha-D-Ribosyl-Transferase | methylthioribose-1-phosphate + Adenine → 5-Methylthioadenosine + Phosphate | cytosol | 2.4.2.28 | thep:DYI95_005460 or vpr:Vpar_0949 | -
Serine Acetyltransferase | Acetyl-CoA + L-Serine ⇌ CoA + O-Acetyl-L-serine | cytosol | 2.3.1.30 | twi:Thewi_2277 or vdn:NCTC11831_00138 | -
5-Methylthio-5-deoxy-D-ribose-1-phosphate ketol-isomerase | methylthioribose-1-phosphate ⇌ methylthioribulose-1-phosphate | cytosol | 5.3.1.23 | vdn:NCTC11831_00999 | -